EMBL GEMs Pseudonocardia autotrophica DSM 43083: Transport, Outer Membrane
Organism: Pseudonocardia autotrophica DSM 43083
8 reactions and 2 genes.
The model file names no subsystems; reactions are grouped by the subsystem or pathway that their identifiers have in BiGG, VMH, KEGG or MetaCyc, so a group may be only a fragment of its pathway.

reaction | equation | compartment | EC | gene rule | PMID
13PPDtex: 1,3-propanediol transporter via diffusion (extracellular to periplasm) | 1,3-Propanediol [extracellular space] <=> 1,3-Propanediol [periplasm] | several | - | - | -
ASO4tex: Arsenate transporter (extracellular to periplasm) | Arsenate [extracellular space] <=> Arsenate [periplasm] | several | - | - | -
BZtex: Benzoate transport via diffusion (extracellular to periplasm) | Benzoate [extracellular space] <=> Benzoate [periplasm] | several | - | - | -
FERtex: Ferulate transport via diffusion  extracellular to periplasm | Ferulate [extracellular space] <=> Ferulate [periplasm] | several | - | - | -
HPAtex: 4-hydroxyphenylacetate transport via diffusion (extracellular to periplasm) | 4-Hydroxyphenylacetate [extracellular space] <=> 4-Hydroxyphenylacetate [periplasm] | several | - | WP_073575958.1 or WP_083658755.1 | -
PHEMEtiex: Protoheme transport irreversible out via diffusion (periplasm to extracellular) | Protoheme [periplasm] => Protoheme [extracellular space] | several | - | - | -
VANLNtex: Vanillin transport via diffusion  extracellular to periplasm | Vanillin [extracellular space] <=> Vanillin [periplasm] | several | - | - | -
VANLTtex: Vanillate transport via diffusion  extracellular to periplasm | Vanillate [extracellular space] <=> Vanillate [periplasm] | several | - | - | -